Protein homeostasis > protein quality control > cytosolic  Hsp70 chaperone system
Physcomitrium patens, MapMan bin assignment (MapMan store resource 542)

Identifier: 19.1.5
Parent bin: Protein homeostasis > protein quality control
Child terms with annotated genes: Protein homeostasis > protein quality control > cytosolic  Hsp70 chaperone system > chaperone (Hsp70) (7); Protein homeostasis > protein quality control > cytosolic  Hsp70 chaperone system > co-chaperone (Hsp40) (16); Protein homeostasis > protein quality control > cytosolic  Hsp70 chaperone system > nucleotide exchange factor (FES1) (2); Protein homeostasis > protein quality control > cytosolic  Hsp70 chaperone system > nucleotide exchange factor (BAG) (2)

Protein homeostasis > protein quality control > cytosolic  Hsp70 chaperone system > chaperone (Hsp70) (7):
pp3c11_1010v3.1, pp3c11_6620v3.1, pp3c12_9300v3.1, pp3c3_26590v3.1, pp3c4_21500v3.1, pp3c7_22170v3.1, pp3c7_26760v3.1

Protein homeostasis > protein quality control > cytosolic  Hsp70 chaperone system > co-chaperone (Hsp40) (16):
- pp3c9_4390v3.1
- pp3c24_13630v3.1
- pp3c23_15410v3.1
- pp3c15_8150v3.1
- pp3c17_2260v3.1
- pp3c18_3220v3.1
- pp3c17_2340v3.1
- pp3c22_17210v3.1
- pp3c19_9850v3.1
- pp3c9_13020v3.1
- pp3c24_14260v3.1
- pp3c15_3820v3.1
- pp3c21_19850v3.1
- pp3c21_19830v3.1
- pp3c19_10440v3.1
- pp3c20_6340v3.1

Protein homeostasis > protein quality control > cytosolic  Hsp70 chaperone system > nucleotide exchange factor (FES1) (2):
pp3c16_19440v3.1, pp3c5_26180v3.1

Protein homeostasis > protein quality control > cytosolic  Hsp70 chaperone system > nucleotide exchange factor (BAG) (2):
pp3c26_11200v3.1, pp3c4_23970v3.1
